Organism: Secale cereale
Source: MapMan bin assignment (PLAZA 5.0)

Genes assigned to this bin (1):
- GWHGASIY009247

MapMan bin: Cell cycle organisation > DNA replication > telomere replication > telomerase ribonucleoprotein complex > associated component POT
Identifier: 13.2.5.1.2
Parent bin: Cell cycle organisation > DNA replication > telomere replication > telomerase ribonucleoprotein complex
